Myo-inositol biosynthesis in Trichinella britovi

Class: Polyol metabolism. Proteins placed by automatic annotation (unreviewed entries).

Sub-pathway: myo-inositol from D-glucose 6-phosphate
Step 2 of 2: inositol-phosphate phosphatase (EC 3.1.3.25). Genes: ttx-7 (T03_12506, A0A0V1CZJ3)
  a myo-inositol phosphate + H2O = myo-inositol + phosphate [RHEA:24056]
